Molybdopterin biosynthesis in Ramlibacter pinisoli

Class: Cofactor biosynthesis. Proteins placed by automatic annotation (unreviewed entries).

Member: molybdopterin synthase (EC 2.8.1.12). Genes: GON04_02505 (A0A6N8IQ77)
  2 [molybdopterin-synthase sulfur-carrier protein]-C-terminal-Gly-aminoethanethioate + cyclic pyranopterin phosphate + H2O = molybdopterin + 2 [molybdopterin-synthase sulfur-carrier protein]-C-terminal Gly-Gly + 2 H(+) [RHEA:26333]
Member: molybdopterin adenylyltransferase (EC 2.7.7.75). Genes: GON04_04055 (A0A6N8IP83)
  molybdopterin + ATP + H(+) = adenylyl-molybdopterin + diphosphate [RHEA:31331]
Member: molybdopterin molybdotransferase (EC 2.10.1.1). Genes: GON04_02515 (A0A6N8INA6), GON04_17075 (A0A6N8IW37)
  adenylyl-molybdopterin + molybdate = Mo-molybdopterin + AMP + H(+) [RHEA:35047]
Member: GTP 3',8-cyclase (EC 4.1.99.22). Genes: moaA (GON04_17065, A0A6N8IWZ1)
  GTP + AH2 + S-adenosyl-L-methionine = (8S)-3',8-cyclo-7,8-dihydroguanosine 5'-triphosphate + 5'-deoxyadenosine + L-methionine + A + H(+) [RHEA:49576]
Member: cyclic pyranopterin monophosphate synthase (EC 4.6.1.17). Genes: moaC (GON04_25700, A0A6N8J3N6)
  (8S)-3',8-cyclo-7,8-dihydroguanosine 5'-triphosphate = cyclic pyranopterin phosphate + diphosphate [RHEA:49580]
